Fatty acid biosynthesis in Krasilnikoviella flava

Class: Lipid metabolism. Proteins placed by automatic annotation (unreviewed entries).

Member: beta-ketoacyl-[acyl-carrier-protein] synthase III (EC 2.3.1.180). Genes: fabH (SAMN04324258_2617, A0A1T5KYF6)
  malonyl-[ACP] + acetyl-CoA + H(+) = 3-oxobutanoyl-[ACP] + CO2 + CoA [RHEA:12080]
Member: beta-ketoacyl-[acyl-carrier-protein] synthase I (EC 2.3.1.41); beta-ketoacyl-[acyl-carrier-protein] synthase II (EC 2.3.1.179). Genes: SAMN04324258_2615 (A0A1T5KYF0)
  a fatty acyl-[ACP] + malonyl-[ACP] + H(+) = a 3-oxoacyl-[ACP] + holo-[ACP] + CO2 [RHEA:22836]
  (9Z)-hexadecenoyl-[ACP] + malonyl-[ACP] + H(+) = 3-oxo-(11Z)-octadecenoyl-[ACP] + holo-[ACP] + CO2 [RHEA:55040]
Other members. Genes: acpP (SAMN04324258_2616, A0A1T5KYR2)
